One subsystem of AGORA2 Clostridioides difficile ERR2221225, a genome-scale metabolic model of Clostridioides difficile ERR2221225, version 2.01: 19 reactions and 18 genes.

reaction | equation | compartment | EC | gene rule | PMID
S-adenosylhomocysteine nucleosidase reversible | S-Adenosyl-L-homocysteine + H2O ⇌ Adenine + S-Ribosyl-L-homocysteine | cytosol | 3.2.2.9 | (ERR2221225.contigs.RAST.CDS.3203 or ERR2221225.contigs.RAST.CDS.3242) and (ERR2221225.contigs.RAST.CDS.3242 or ERR2221225.contigs.RAST.CDS.3203) | -
S-ribosylhomocysteine cleavage enzyme | S-Ribosyl-L-homocysteine → 4,5-dihydroxy-2,3-pentanedione + L-homocysteine | cytosol | 4.4.1.21 | ERR2221225.contigs.RAST.CDS.1283 | -
O-Acetyl-L-homoserine acetate-lyase | O-Acetyl-L-homoserine + Reduced thioredoxin + thiosulfate(2-) ⇌ Acetate + H+ + L-homocysteine + Sulfite + Oxidized thioredoxin | cytosol | 2.5.1.49 | ERR2221225.contigs.RAST.CDS.2565 | -
cysteine synthase (Thiosulfate) | O-Acetyl-L-serine + Reduced thioredoxin + thiosulfate(2-) ⇌ Acetate + L-cysteine + H+ + Sulfite + Oxidized thioredoxin | cytosol | 2.5.1.47 | ERR2221225.contigs.RAST.CDS.2844 or ERR2221225.contigs.RAST.CDS.2392 | -
Cysteine Desulfhydrase | L-cysteine + H2O → Hydrogen sulfide + Ammonium + Pyruvate | cytosol | 4.4.1.1 | ERR2221225.contigs.RAST.CDS.3332 or ERR2221225.contigs.RAST.CDS.1093 or ERR2221225.contigs.RAST.CDS.2623 | -
O-acetylhomoserine (thiol)-lyase | O-Acetyl-L-homoserine + Hydrogen sulfide → Acetate + H+ + L-homocysteine | cytosol | 2.5.1.49 | ERR2221225.contigs.RAST.CDS.2565 | -
5-MethyltetrahydrofolateL-homocysteine S-methyltransferase | 5-Methyltetrahydrofolate + L-homocysteine ⇌ H+ + L-methionine + 5,6,7,8-Tetrahydrofolate | cytosol | 2.1.1.13 | (ERR2221225.contigs.RAST.CDS.2464 or ERR2221225.contigs.RAST.CDS.1281) or ERR2221225.contigs.RAST.CDS.1282 | -
Methionine Adenosyltransferase | ATP + H2O + L-methionine → S-Adenosyl-L-methionine + phosphate + Diphosphate | cytosol | 2.5.1.6 | ERR2221225.contigs.RAST.CDS.2149 | -
methionine g lyase | H2O + L-methionine → 2-Oxobutanoate + Methanethiol + Ammonium | cytosol | 4.4.1.11 | - | -
L-methionine-S-oxide reductase, reversible | L-Methionine Sulfoxide + Reduced thioredoxin ⇌ H2O + L-methionine + Oxidized thioredoxin | cytosol | 1.8.4.13, 1.8.4.14 | ERR2221225.contigs.RAST.CDS.3488 | -
cysteine synthase | O-Acetyl-L-serine + Hydrogen sulfide → Acetate + L-cysteine + H+ | cytosol | 2.5.1.47 | ERR2221225.contigs.RAST.CDS.2844 or ERR2221225.contigs.RAST.CDS.2392 | -
O-Acetyl-L-homoserine succinate-lyase (adding cysteine) | O-Acetyl-L-homoserine + L-cysteine → Acetate + L-cystathionine + H+ | cytosol | 2.5.1.48 | ERR2221225.contigs.RAST.CDS.481 | -
cystathionine b-lyase | L-cystathionine + H2O → L-homocysteine + Ammonium + Pyruvate | cytosol | 4.4.1.8 | ERR2221225.contigs.RAST.CDS.2623 or ERR2221225.contigs.RAST.CDS.1093 or ERR2221225.contigs.RAST.CDS.3332 | -
O-succinylhomoserine lyase reversible | L-cysteine + O-Succinyl-L-homoserine ⇌ L-cystathionine + H+ + Succinate | cytosol | 4.2.99.9 | ERR2221225.contigs.RAST.CDS.481 | -
O-succinylhomoserine lyase (H2S), irreversible | Hydrogen sulfide + O-Succinyl-L-homoserine → H+ + L-homocysteine + Succinate | cytosol | 4.2.99.9 | ERR2221225.contigs.RAST.CDS.2565 | -
homoserine O-succinyltransferase | L-homoserine + Succinyl-CoA → CoA + O-Succinyl-L-homoserine | cytosol | 2.3.1.46 | ERR2221225.contigs.RAST.CDS.2566 | -
O-succinylhomoserine lyase (elimination) | H2O + O-Succinyl-L-homoserine → 2-Oxobutanoate + H+ + Ammonium + Succinate | cytosol | - | ERR2221225.contigs.RAST.CDS.481 | -
Serine acetyltransferase (EC 2.3.1.30) | Acetyl-CoA + L-serine → O-Acetyl-L-serine + CoA | cytosol | 2.3.1.30 | ERR2221225.contigs.RAST.CDS.2845 | -
L-Serine Ammonia-Lyase Ec:4.3.1.17 | L-serine → Ammonium + Pyruvate | cytosol | 4.3.1.17 | ERR2221225.contigs.RAST.CDS.2338 and ERR2221225.contigs.RAST.CDS.2338 | -

Subsystem: Methionine and cysteine metabolism